MapMan bin: Chromatin organisation > post-translational histone modification > histone acetylation > NuA4 histone acetyltransferase complex > module shared with NuA4/SWR1 complexes > component ARP4
Species: Zoysia japonica ssp. nagirizaki
Database: MapMan bin assignment (PLAZA 5.0)
Identifier: 12.3.1.1.5.1
Parent bin: Chromatin organisation > post-translational histone modification > histone acetylation > NuA4 histone acetyltransferase complex > module shared with NuA4/SWR1 complexes

Genes assigned to this bin (2):
- Zjn_sc00002.1.g17230.1.sm.mkhc
- Zjn_sc00003.1.g15040.1.am.mkhc
